# Tab3
Organism: Rattus norvegicus (translated from human by orthology)
Evidence: text mining, prediction, high-throughput screens or automatic expansion of pathway diagrams; not curated as such by hand
Identifier: F1M1D2

Text-mined or predicted regulation:
- Phosphorylation at Ser60 by Il1a [REACH; PMID 28106845]